Organism: Micromonas commoda
Source: MapMan bin assignment (PLAZA 5.0)

Genes assigned to this bin (1):
- MCO02G238

MapMan bin: Coenzyme metabolism > molybdenum cofactor biosynthesis > molybdopterin biosynthesis > sulphurylase (CNX5)
Identifier: 7.1.2.1
Parent bin: Coenzyme metabolism > molybdenum cofactor biosynthesis > molybdopterin biosynthesis
